O-Antigen nucleotide sugar biosynthesis - Mycolicibacter hiberniae
KEGG pathway mhib00541
Organism: Mycolicibacter hiberniae (Prokaryotes > Bacteria > Actinomycetota > Mycolicibacter)
Genes are placed on KEGG's reference pathway by orthology. The organism may not use every step.
Class: Metabolism > Glycan biosynthesis and metabolism

dTDP-L-Rha biosynthesis, Glc-1P => dTDP-L-Rha (module M00793, complete in this genome)
(1) D-Glucose 1-phosphate => dTDP-glucose. dTTP + D-Glucose 1-phosphate <=> Diphosphate + dTDP-glucose (R02328, EC 2.7.7.24). Catalysed by glucose-1-phosphate thymidylyltransferase: rmlA (MHIB_38490).
(2) dTDP-glucose => dTDP-4-oxo-6-deoxy-D-glucose. dTDP-glucose <=> dTDP-4-oxo-6-deoxy-D-glucose + H2O (R06513, EC 4.2.1.46). Catalysed by dTDP-glucose 4,6-dehydratase: rfbB (MHIB_25050), rmlB (MHIB_26960).
(3) dTDP-4-oxo-6-deoxy-D-glucose <=> dTDP-4-dehydro-beta-L-rhamnose (R06514, EC 5.1.3.13). Catalysed by dTDP-4-dehydrorhamnose 3,5-epimerase: rmlC (MHIB_26970).
(4) dTDP-4-dehydro-beta-L-rhamnose => dTDP-L-rhamnose. dTDP-L-rhamnose + NADP+ <=> dTDP-4-dehydro-beta-L-rhamnose + NADPH + H+ (R02777, EC 1.1.1.133). Catalysed by dTDP-4-dehydrorhamnose reductase: rmlD (MHIB_24600).

GDP-L-Fuc biosynthesis, GDP-Man => GDP-L-Fuc (module M01016, complete in this genome)
(1) GDP-mannose => GDP-4-dehydro-6-deoxy-D-mannose. GDP-mannose <=> GDP-4-dehydro-6-deoxy-D-mannose + H2O (R00888, EC 4.2.1.47). Catalysed by GDPmannose 4,6-dehydratase: gmdA (MHIB_04900).
(2) GDP-4-dehydro-6-deoxy-D-mannose => GDP-L-fucose. GDP-L-fucose + NADP+ <=> GDP-4-dehydro-6-deoxy-D-mannose + NADPH + H+ (R05692, EC 1.1.1.271). Catalysed by GDP-L-fucose synthase: epiA (MHIB_04910).

GDP-DDmanHep biosynthesis, sedoheptulose-7P => GDP-DDmanHep (module M01028, partly present)
(1) Sedoheptulose 7-phosphate <=> D-glycero-alpha-D-manno-Heptose 7-phosphate (R09769, EC 5.3.1.28). Catalysed by D-sedoheptulose 7-phosphate isomerase: MHIB_04870.
(2) D-glycero-alpha-D-manno-Heptose 7-phosphate => D-glycero-alpha-D-manno-Heptose 1,7-bisphosphate. D-glycero-alpha-D-manno-Heptose 7-phosphate + ATP <=> D-glycero-alpha-D-manno-Heptose 1,7-bisphosphate + ADP (R09770, EC 2.7.1.168). Catalysed by D-glycero-alpha-D-manno-heptose-7-phosphate kinase: MHIB_05030.
(3) D-glycero-alpha-D-manno-Heptose 1,7-bisphosphate => D-glycero-alpha-D-manno-Heptose 1-phosphate. D-glycero-alpha-D-manno-Heptose 1,7-bisphosphate + H2O <=> D-glycero-alpha-D-manno-Heptose 1-phosphate + Orthophosphate (R09771, EC 3.1.3.83). Catalysed by D-glycero-D-manno-heptose 1,7-bisphosphate phosphatase: gmhB (MHIB_04880).
(4) D-glycero-alpha-D-manno-Heptose 1-phosphate => GDP-D-glycero-alpha-D-manno-heptose. Reaction R09772. No gene is listed for this step.

Further reactions
Sedoheptulose 7-phosphate <=> D-glycero-beta-D-manno-Heptose 7-phosphate (R05645, EC 5.3.1.28). Catalysed by D-sedoheptulose 7-phosphate isomerase: MHIB_04870.
D-glycero-beta-D-manno-Heptose 1,7-bisphosphate => D-glycero-beta-D-manno-Heptose 1-phosphate. D-glycero-beta-D-manno-Heptose 1,7-bisphosphate + H2O <=> D-glycero-beta-D-manno-Heptose 1-phosphate + Orthophosphate (R05647, EC 3.1.3.82). Catalysed by D-glycero-D-manno-heptose 1,7-bisphosphate phosphatase: gmhB.
D-Mannose 1-phosphate <=> GDP-mannose. GTP + D-Mannose 1-phosphate <=> Diphosphate + GDP-mannose (R00885, EC 2.7.7.13). Catalysed by mannose-1-phosphate guanylyltransferase: rmlA2 (MHIB_24580).
D-Glucose 1-phosphate <=> UDP-glucose. UTP + D-Glucose 1-phosphate <=> Diphosphate + UDP-glucose (R00289, EC 2.7.7.9). Catalysed by UTP--glucose-1-phosphate uridylyltransferase: galU (MHIB_04430).
N-Acetyl-alpha-D-glucosamine 1-phosphate => UDP-N-acetyl-alpha-D-glucosamine. UTP + N-Acetyl-alpha-D-glucosamine 1-phosphate <=> Diphosphate + UDP-N-acetyl-alpha-D-glucosamine (R00416, EC 2.7.7.23). Catalysed by bifunctional UDP-N-acetylglucosamine pyrophosphorylase / glucosamine-1-phosphate N-acetyltransferase: glmU (MHIB_04800).

Modules complete in this genome
dTDP-L-Rha biosynthesis, Glc-1P => dTDP-L-Rha (M00793)
GDP-L-Fuc biosynthesis, GDP-Man => GDP-L-Fuc (M01016)
